A KEGG organism pathway
Organism: Archaeoglobus fulgidus DSM 8774 (Prokaryotes > Archaea > Methanobacteriota > Archaeoglobus)
Derived from the reference map by orthology, which does not show that the pathway is active here.

## Reaction sequence 1
Step 1: Pyruvate => (R)-2-Methylmalate. Acetyl-CoA + Pyruvate + H2O <=> (R)-2-Methylmalate + CoA (R07399, EC 2.3.3.21). Catalysed by (R)-citramalate synthase: AFULGI_00010470.
Step 2: (R)-2-Methylmalate <=> 2-Methylmaleate. (R)-2-Methylmalate <=> 2-Methylmaleate + H2O (R03896, EC 4.2.1.35). Catalysed by 3-isopropylmalate/(R)-2-methylmalate dehydratase large subunit: AFULGI_00022230, AFULGI_00024710; 3-isopropylmalate/(R)-2-methylmalate dehydratase small subunit: AFULGI_00007090, AFULGI_00020120.
Step 3: 2-Methylmaleate <=> D-erythro-3-Methylmalate. 2-Methylmaleate + H2O <=> D-erythro-3-Methylmalate (R03898, EC 4.2.1.35). Catalysed by 3-isopropylmalate/(R)-2-methylmalate dehydratase large subunit: AFULGI_00022230, AFULGI_00024710; 3-isopropylmalate/(R)-2-methylmalate dehydratase small subunit: AFULGI_00007090, AFULGI_00020120.
Step 4: D-erythro-3-Methylmalate <=> 2-Oxobutanoate. 2-Oxobutanoate + CO2 + NADH + H+ <=> D-erythro-3-Methylmalate + NAD+ (R00994, EC 1.1.1.85). Catalysed by 3-isopropylmalate dehydrogenase: AFULGI_00007080.

## Further reactions
* Pyruvate => (S)-2-Acetolactate. (S)-2-Acetolactate + CO2 <=> 2 Pyruvate (R00226, EC 2.2.1.6). Catalysed by acetolactate synthase I/II/III large subunit: AFULGI_00019710, AFULGI_00020310, AFULGI_00022800; acetolactate synthase I/III small subunit: AFULGI_00019700.
* Itaconate <=> Itaconyl-CoA. ATP + Itaconate + CoA <=> ADP + Orthophosphate + Itaconyl-CoA (R02404, EC 6.2.1.5). Catalysed by succinyl-CoA synthetase alpha subunit: AFULGI_00017930, AFULGI_00024560; succinyl-CoA synthetase beta subunit: AFULGI_00017940, AFULGI_00024570.

The pathway described above: C5-Branched dibasic acid metabolism - Archaeoglobus fulgidus DSM 8774
KEGG pathway afg00660
Class: Metabolism > Carbohydrate metabolism

## Modules complete in this genome
* Isoleucine biosynthesis, pyruvate => 2-oxobutanoate (M00535)
